# PGSC0003DMG400038913 targets

Organism: Solanum tuberosum
Source: PlantRegMap
Method: promoter motif matches that lie in conserved elements or pass the FunTFBS conservation filter

Targets with a functional binding site (FunTFBS) (108):
GAME9, PGSC0003DMG400000642, PGSC0003DMG400001213, PGSC0003DMG400001478, PGSC0003DMG400001593, PGSC0003DMG400001826, PGSC0003DMG400002201, PGSC0003DMG400002608, PGSC0003DMG400003707, PGSC0003DMG400003747, PGSC0003DMG400004677, PGSC0003DMG400004961, PGSC0003DMG400005611, PGSC0003DMG400005732, PGSC0003DMG400005901, PGSC0003DMG400006444, PGSC0003DMG400007017, PGSC0003DMG400007122, PGSC0003DMG400007178, PGSC0003DMG400007482, PGSC0003DMG400007849, PGSC0003DMG400008036, PGSC0003DMG400008242, PGSC0003DMG400008359, PGSC0003DMG400008403,
PGSC0003DMG400008676, PGSC0003DMG400008780, PGSC0003DMG400009134, PGSC0003DMG400009751, PGSC0003DMG400009959, PGSC0003DMG400010485, PGSC0003DMG400011163, PGSC0003DMG400011563, PGSC0003DMG400011579, PGSC0003DMG400012559, PGSC0003DMG400013482, PGSC0003DMG400013553, PGSC0003DMG400013834, PGSC0003DMG400014323, PGSC0003DMG400014536, PGSC0003DMG400014772, PGSC0003DMG400015273, PGSC0003DMG400016000, PGSC0003DMG400016538, PGSC0003DMG400017345, PGSC0003DMG400017567, PGSC0003DMG400017830, PGSC0003DMG400018174, PGSC0003DMG400018312, PGSC0003DMG400018398,
PGSC0003DMG400018800, PGSC0003DMG400018914, PGSC0003DMG400018943, PGSC0003DMG400019134, PGSC0003DMG400019386, PGSC0003DMG400019448, PGSC0003DMG400019511, PGSC0003DMG400020013, PGSC0003DMG400020269, PGSC0003DMG400020647, PGSC0003DMG400021676, PGSC0003DMG400021996, PGSC0003DMG400022268, PGSC0003DMG400022651, PGSC0003DMG400022655, PGSC0003DMG400022843, PGSC0003DMG400024577, PGSC0003DMG400026300, PGSC0003DMG400026392, PGSC0003DMG400026536, PGSC0003DMG400026623, PGSC0003DMG400026649, PGSC0003DMG400027249, PGSC0003DMG400027919, PGSC0003DMG400028214,
PGSC0003DMG400028929, PGSC0003DMG400029046, PGSC0003DMG400029849, PGSC0003DMG400029989, PGSC0003DMG400030253, PGSC0003DMG400030601, PGSC0003DMG400031812, PGSC0003DMG400032181, PGSC0003DMG400034696, PGSC0003DMG400034917, PGSC0003DMG400035231, PGSC0003DMG400037226, PGSC0003DMG400037677, PGSC0003DMG400038450, PGSC0003DMG400039593, PGSC0003DMG400040619, PGSC0003DMG400041155, PGSC0003DMG400041280, PGSC0003DMG400041970, PGSC0003DMG400042273, PGSC0003DMG400043335, PGSC0003DMG400044584, PGSC0003DMG400046358, PGSC0003DMG401014601, PGSC0003DMG401030469,
PGSC0003DMG402002635, PGSC0003DMG402004586, PGSC0003DMG402015497, PGSC0003DMG402021549, PGSC0003DMG402028027, PGSC0003DMG402030469, PGSC0003DMG402030729, PGSC0003DMG402033574

Targets with a motif in a conserved element (367):
PGSC0003DMG400004660, PGSC0003DMG401030350, PGSC0003DMG400035559, PGSC0003DMG400017718, PGSC0003DMG400042183, PGSC0003DMG400026280, PGSC0003DMG400027787, PGSC0003DMG400010625, PGSC0003DMG400012320, PGSC0003DMG401010692, PFP-BETA, PGSC0003DMG400014303, PGSC0003DMG400031748, PGSC0003DMG400008923, PGSC0003DMG400000069, PGSC0003DMG401011679, PGSC0003DMG400012577, PGSC0003DMG400016928, PGSC0003DMG400007975, PGSC0003DMG400009396, PGSC0003DMG400018088, PGSC0003DMG400024887, PGSC0003DMG400022454, PGSC0003DMG400028315, PGSC0003DMG400008575,
PGSC0003DMG400046434, PGSC0003DMG402025807, PGSC0003DMG400016016, PGSC0003DMG400032097, PGSC0003DMG400005402, PGSC0003DMG400029050, PGSC0003DMG400011641, PGSC0003DMG400015957, PGSC0003DMG400021524, PGSC0003DMG400012449, PGSC0003DMG400017042, PGSC0003DMG400001760, PGSC0003DMG400003608, PGSC0003DMG402026733, PGSC0003DMG400000756, PGSC0003DMG400022299, PGSC0003DMG400010840, PGSC0003DMG400009986, PGSC0003DMG400001841, PGSC0003DMG400017179, PGSC0003DMG400028809, PGSC0003DMG400030894, PGSC0003DMG400010690, PGSC0003DMG400025961, PGSC0003DMG400024566,
PGSC0003DMG400009153, PGSC0003DMG400031342, PGSC0003DMG400009435, PGSC0003DMG400024189, PGSC0003DMG400004123, PGSC0003DMG400014507, PGSC0003DMG400011365, PGSC0003DMG400039256, PGSC0003DMG400026241, PGSC0003DMG400023341, PGSC0003DMG400000634, PGSC0003DMG400007334, PGSC0003DMG401017663, PGSC0003DMG402029267, PGSC0003DMG400014345, PGSC0003DMG400017449, PGSC0003DMG400018214, PGSC0003DMG400022628, PGSC0003DMG403018293, PGSC0003DMG400002980, PGSC0003DMG400021431, PGSC0003DMG400007243, PGSC0003DMG400011821, PGSC0003DMG400009470, PGSC0003DMG402025754,
PGSC0003DMG400028448, PGSC0003DMG400016897, PGSC0003DMG400003266, PGSC0003DMG400027247, PGSC0003DMG402028902, PGSC0003DMG400029473, PGSC0003DMG400007678, PGSC0003DMG400030997, PGSC0003DMG400012309, PGSC0003DMG400029839, PGSC0003DMG400027446, PGSC0003DMG400031317, PGSC0003DMG400032202, PGSC0003DMG401024590, PGSC0003DMG400023329, PGSC0003DMG400005654, PGSC0003DMG400027459, PGSC0003DMG401002797, PGSC0003DMG400003954, PGSC0003DMG400030191, PGSC0003DMG400011332, PGSC0003DMG400014480, PGSC0003DMG400002359, PGSC0003DMG400007039, PGSC0003DMG400023321,
PGSC0003DMG400015429, PGSC0003DMG402002640, PGSC0003DMG400003943, PGSC0003DMG400025845, PGSC0003DMG400006507, PGSC0003DMG400017010, PGSC0003DMG400013004, PGSC0003DMG400033075, PGSC0003DMG401004023, PGSC0003DMG400017557, PGSC0003DMG400021575, PGSC0003DMG400043189, PGSC0003DMG400042441, PGSC0003DMG400024253, PGSC0003DMG400002627, PGSC0003DMG400010176, PGSC0003DMG400015332, PGSC0003DMG400026105, PGSC0003DMG402000895, PGSC0003DMG400016148, PGSC0003DMG400044320, PGSC0003DMG400039621, PGSC0003DMG400027375, PGSC0003DMG400023330, PGSC0003DMG401016146,
PGSC0003DMG400031109, PGSC0003DMG400011047, PGSC0003DMG402007955, PGSC0003DMG400014223, PGSC0003DMG402004570, PGSC0003DMG400018511, PGSC0003DMG400019467, PGSC0003DMG401008895, PGSC0003DMG400016196, PGSC0003DMG400001635, PGSC0003DMG400004419, PGSC0003DMG400027887, PGSC0003DMG400000495, PGSC0003DMG400008152, PGSC0003DMG400023947, PGSC0003DMG400016313, PGSC0003DMG400043560, PGSC0003DMG400002012, PGSC0003DMG400026494, PGSC0003DMG400032120, PGSC0003DMG400031085, PGSC0003DMG400009455, PGSC0003DMG400007679, PGSC0003DMG400001756, PGSC0003DMG401013517,
PGSC0003DMG400028238, PGSC0003DMG400025867, PGSC0003DMG400013129, PGSC0003DMG400006143, PGSC0003DMG400006573, PGSC0003DMG400022760, PGSC0003DMG400028418, PGSC0003DMG400022772, PGSC0003DMG400000888, PGSC0003DMG400015550, PGSC0003DMG400018254, PGSC0003DMG400022213, PGSC0003DMG400041114, PGSC0003DMG400026381, PGSC0003DMG400024392, PGSC0003DMG400007836, PGSC0003DMG400025537, PGSC0003DMG400019506, PGSC0003DMG401019060, PGSC0003DMG400010069, PGSC0003DMG400014542, PGSC0003DMG400000284, PGSC0003DMG400008713, PGSC0003DMG400019573, PGSC0003DMG401005606,
PGSC0003DMG400003575, PGSC0003DMG400011269, PGSC0003DMG400002747, PGSC0003DMG400027034, PGSC0003DMG400022523, PGSC0003DMG400026345, PGSC0003DMG400024460, PGSC0003DMG400007958, PGSC0003DMG400003945, PGSC0003DMG400009386, PGSC0003DMG400027243, PGSC0003DMG400029262, PGSC0003DMG401031302, PGSC0003DMG400001418, PGSC0003DMG401024517, PGSC0003DMG400031864, PGSC0003DMG400002234, PGSC0003DMG400022747, PGSC0003DMG400018247, PGSC0003DMG402021129, PGSC0003DMG400018587, PGSC0003DMG401006177, PGSC0003DMG400011430, PGSC0003DMG400006329, PGSC0003DMG400015553,
PGSC0003DMG400041553, PGSC0003DMG400003813, PGSC0003DMG400015504, PGSC0003DMG401019374, PGSC0003DMG400034444, PGSC0003DMG400001421, PGSC0003DMG400004810, PGSC0003DMG400000818, PGSC0003DMG400024727, PGSC0003DMG400013096, PGSC0003DMG400023499, PGSC0003DMG400004005, METK1, PGSC0003DMG400026962, PGSC0003DMG400024853, PGSC0003DMG400008913, PGSC0003DMG400027502, PGSC0003DMG400024160, PGSC0003DMG400004225, PGSC0003DMG400030607, PGSC0003DMG400016249, PGSC0003DMG400017592, PGSC0003DMG401030236, PGSC0003DMG402012324, PGSC0003DMG401025971,
PGSC0003DMG400033908, PGSC0003DMG400031789, PGSC0003DMG401025903, PGSC0003DMG400019505, PGSC0003DMG400038566, PGSC0003DMG400021195, PGSC0003DMG400008175, PGSC0003DMG400020151, PGSC0003DMG400005245, PGSC0003DMG400024570, PGSC0003DMG401029795, PGSC0003DMG400016294, PGSC0003DMG401011586, PGSC0003DMG401021549, PGSC0003DMG400017172, PGSC0003DMG400021444, PGSC0003DMG400029432, PGSC0003DMG400009434, PGSC0003DMG400024645, PGSC0003DMG400031250, PGSC0003DMG401013303, PGSC0003DMG400022205, PGSC0003DMG402012772, PGSC0003DMG400017350, PGSC0003DMG400028406,
PGSC0003DMG400012121, PGSC0003DMG400004035, PGSC0003DMG400027842, PGSC0003DMG400017473, PGSC0003DMG402003517, PGSC0003DMG400003070, PGSC0003DMG400008083, PGSC0003DMG400013779, PGSC0003DMG400007557, PGSC0003DMG400025752, PGSC0003DMG401006272, PGSC0003DMG400024030, PGSC0003DMG401020664, PGSC0003DMG400020980, PGSC0003DMG400016450, PGSC0003DMG402023368, PGSC0003DMG400030239, PGSC0003DMG400011558, PGSC0003DMG400032270, PGSC0003DMG400007111, PGSC0003DMG400021391, PGSC0003DMG402025903, PGSC0003DMG400013605, PGSC0003DMG400032780, PGSC0003DMG400019185,
PGSC0003DMG400029264, PGSC0003DMG400033684, PGSC0003DMG400006741, PGSC0003DMG400000079, PGSC0003DMG402030235, PGSC0003DMG400029593, PGSC0003DMG400022234, PGSC0003DMG400009909, PGSC0003DMG400005850, PGSC0003DMG400027764, PGSC0003DMG400021527, PGSC0003DMG400020160, PGSC0003DMG402021239, PGSC0003DMG400015809, PGSC0003DMG400006160, PGSC0003DMG402027175, PGSC0003DMG400019274, PGSC0003DMG401028569, PGSC0003DMG400028249, PGSC0003DMG400022097, PGSC0003DMG400030492, PGSC0003DMG400012974, PGSC0003DMG400003163, PGSC0003DMG400015355, PGSC0003DMG400027377,
PGSC0003DMG400030083, PGSC0003DMG400015508, PGSC0003DMG400014279, PGSC0003DMG403000585, PGSC0003DMG400011229, PGSC0003DMG400019270, PGSC0003DMG400003410, PGSC0003DMG400007960, PGSC0003DMG400009468, PGSC0003DMG400015673, PGSC0003DMG401008783, PGSC0003DMG401010423, PGSC0003DMG400027914, PGSC0003DMG402009270, PGSC0003DMG401019261, PGSC0003DMG400028682, PGSC0003DMG400026760, PGSC0003DMG400007685, PGSC0003DMG401027896, PGSC0003DMG400018467, PGSC0003DMG400001348, PGSC0003DMG400006254, PGSC0003DMG400022491, PGSC0003DMG401026306, PGSC0003DMG400009707,
PGSC0003DMG400000541, PGSC0003DMG400024989, PGSC0003DMG400035415, PGSC0003DMG400015476, PGSC0003DMG400025932, PGSC0003DMG400024564, PGSC0003DMG400008026, PGSC0003DMG400017722, PGSC0003DMG400005091, PGSC0003DMG400027804, PGSC0003DMG400033876, PGSC0003DMG402013835, PGSC0003DMG400037251, PGSC0003DMG402019982, PGSC0003DMG400003773, PGSC0003DMG400000386, PGSC0003DMG401019891, PGSC0003DMG400002107, PGSC0003DMG400019222, PGSC0003DMG400030334, PGSC0003DMG400023918, PGSC0003DMG400009320, PGSC0003DMG400022495, PGSC0003DMG400020153, PGSC0003DMG400037864,
PGSC0003DMG400021423, PGSC0003DMG400019287, PGSC0003DMG400011147, PGSC0003DMG400040275, PGSC0003DMG400022144, PGSC0003DMG400011352, PGSC0003DMG400000663, PGSC0003DMG403019442, PGSC0003DMG400026006, PGSC0003DMG400020993, PGSC0003DMG401027402, PGSC0003DMG400031087, PGSC0003DMG400019373, PGSC0003DMG400038752, EIF6, PGSC0003DMG402001693, PGSC0003DMG400002280
